Protein translocation > peroxisome
Schrenkiella parvula, MapMan bin assignment (PLAZA 5.0)

Identifier: 23.4
Parent bin: Protein translocation
Child terms with annotated genes: Protein translocation > peroxisome > importomer translocation system (12); Protein translocation > peroxisome > PEX19 insertion system (5)

Protein translocation > peroxisome > importomer translocation system (12):
- Sp3g19830
- Sp6g18140
- Sp1g01990
- Sp4g07000
- Sp5g35950
- Sp2g25960
- Sp3g08870
- Sp6g34430
- Sp3g03310
- Sp3g06480
- Sp2g21860
- Sp1g25120

Protein translocation > peroxisome > PEX19 insertion system (5):
Sp6g26670, Sp1g35610, Sp3g16270, Sp4g27730, Sp3g02480
